Lipoprotein biosynthesis (diacylglyceryl transfer) in Anaerosphaera multitolerans

Class: Protein modification. Proteins placed by automatic annotation (unreviewed entries).

Member: phosphatidylglycerol--prolipoprotein diacylglyceryl transferase (EC 2.5.1.145). Genes: lgt (EF514_04695, A0A437S7R3)
  L-cysteinyl-[prolipoprotein] + a 1,2-diacyl-sn-glycero-3-phospho-(1'-sn-glycerol) = an S-1,2-diacyl-sn-glyceryl-L-cysteinyl-[prolipoprotein] + sn-glycerol 1-phosphate + H(+) [RHEA:56712]
